Organism: Parahoeflea halophila. Proteins placed by automatic annotation (unreviewed entries).

Sub-pathway: alpha-ribazole from 5,6-dimethylbenzimidazole
Step 1 of 2: nicotinate-nucleotide--dimethylbenzimidazole phosphoribosyltransferase (EC 2.4.2.21). Genes: cobT (SAMN05877838_0400, A0A286HLM8)
  5,6-dimethylbenzimidazole + nicotinate beta-D-ribonucleotide = alpha-ribazole 5'-phosphate + nicotinate + H(+) [RHEA:11196]

Pathway: alpha-ribazole biosynthesis (nucleoside biosynthesis) in Parahoeflea halophila.
